Chorismate biosynthesis in Fulvimarina manganoxydans

Class: Metabolic intermediate biosynthesis. Proteins placed by automatic annotation (unreviewed entries).

Sub-pathway: chorismate from D-erythrose 4-phosphate and phosphoenolpyruvate
Step 2 of 7: 3-dehydroquinate synthase (EC 4.2.3.4). Genes: aroB (SAMN06297251_11397, A0A1W2D9R6)
  7-phospho-2-dehydro-3-deoxy-D-arabino-heptonate = 3-dehydroquinate + phosphate [RHEA:21968]
Step 3 of 7: 3-dehydroquinate dehydratase (EC 4.2.1.10). Genes: aroQ (SAMN06297251_12829, A0A1W2EM28)
  3-dehydroquinate = 3-dehydroshikimate + H2O [RHEA:21096]
Step 4 of 7: shikimate dehydrogenase (NADP(+)) (EC 1.1.1.25). Genes: aroE (SAMN06297251_12762, A0A1W2EM02)
  shikimate + NADP(+) = 3-dehydroshikimate + NADPH + H(+) [RHEA:17737]
Step 5 of 7: shikimate kinase (EC 2.7.1.71). Genes: aroK (SAMN06297251_11396, A0A1W2D8X8)
  shikimate + ATP = 3-phosphoshikimate + ADP + H(+) [RHEA:13121]
Step 6 of 7: 3-phosphoshikimate 1-carboxyvinyltransferase (EC 2.5.1.19). Genes: aroA (SAMN06297251_104308, A0A1W2AM59)
  3-phosphoshikimate + phosphoenolpyruvate = 5-O-(1-carboxyvinyl)-3-phosphoshikimate + phosphate [RHEA:21256]
Step 7 of 7: chorismate synthase (EC 4.2.3.5). Genes: aroC (SAMN06297251_11065, A0A1W2CJJ6)
  5-O-(1-carboxyvinyl)-3-phosphoshikimate = chorismate + phosphate [RHEA:21020]
